FMN biosynthesis in Metapseudomonas lalkuanensis

Class: Cofactor biosynthesis. Proteins placed by automatic annotation (unreviewed entries).

Sub-pathway: FMN from riboflavin (ATP route)
Step 1 of 1: riboflavin kinase (EC 2.7.1.26); FAD synthase (EC 2.7.7.2). Genes: ribF (FXN65_04255, A0A5J6QFH2)
  riboflavin + ATP = FMN + ADP + H(+) [RHEA:14357]
  FMN + ATP + H(+) = FAD + diphosphate [RHEA:17237]
